DUMP biosynthesis in Melampsora larici-populina 98AG31

Class: Pyrimidine metabolism. Proteins placed by automatic annotation (unreviewed entries).

Sub-pathway: dUMP from dCTP (dUTP route)
Step 2 of 2: dUTP diphosphatase (EC 3.6.1.23). Genes: MELLADRAFT_54621 (F4R6D7)
  dUTP + H2O = dUMP + diphosphate + H(+) [RHEA:10248]
